PHAs Metabolism in Pontibacter korlensis X14 1T
Subsystem of EMBL GEMs Pontibacter korlensis X14 1T, a genome-scale metabolic model of Pontibacter korlensis X14 1T. It holds 10 reactions and 2 genes.
The model file names no subsystems; reactions are grouped by the subsystem or pathway that their identifiers have in BiGG, VMH, KEGG or MetaCyc, so a group may be only a fragment of its pathway.

- (R)-3-Hydroxydecanoyl-[acyl-carrier protein] + CoA <=> Acyl carrier protein + (R)-Hydroxydecanoyl-CoA in the cytosol. 3 Hydroxyacyl ACPCoA Transacylase, encoded by WP_046313124.1.
- (R)-3-Hydroxydodecanoyl-[acyl-carrier protein] + CoA <=> Acyl carrier protein + (R)-3-Hydroxydodecanoyl-CoA in the cytosol. 3 Hydroxyacyl ACPCoA Transacylase, encoded by WP_046313124.1.
- (R)-3-Hydroxytetradecanoyl-[acyl-carrier protein] + CoA <=> Acyl carrier protein + (R)-3-hydroxytetradecanoyl-coa in the cytosol. 3 Hydroxyacyl ACPCoA Transacylase, encoded by WP_046313124.1.
- (R)-3-Hydroxyhexanoyl-[acyl-carrier protein] + CoA <=> Acyl carrier protein + (R)-Hydroxyhexanoyl-CoA in the cytosol. 3 Hydroxyacyl ACPCoA Transacylase, encoded by WP_046313124.1.
- (R)-3-Hydroxyoctanoyl-[acyl-carrier protein] + CoA <=> Acyl carrier protein + (R)-Hydroxyoctanoyl-CoA in the cytosol. 3 Hydroxyacyl ACPCoA Transacylase, encoded by WP_046313124.1.
- 3-Oxooctanoyl-CoA + H+ + NADPH <=> NADP+ + (R)-Hydroxyoctanoyl-CoA in the cytosol. 3R  3 Hydroxyacyl CoANADP oxidoreductase (EC 1.1.1.36), encoded by WP_046310231.1.
- 3-Oxohexanoyl-CoA + H+ + NADPH <=> NADP+ + (R)-Hydroxyhexanoyl-CoA in the cytosol. 3R  3 Hydroxyacyl CoANADP oxidoreductase (EC 1.1.1.36), encoded by WP_046310231.1.
- 3-Oxotetradecanoyl-CoA + H+ + NADPH <=> NADP+ + (R)-3-hydroxytetradecanoyl-coa in the cytosol. 3R  3 Hydroxyacyl CoANADP oxidoreductase (EC 1.1.1.36), encoded by WP_046310231.1.
- 3-Oxododecanoyl-CoA + H+ + NADPH <=> NADP+ + (R)-3-Hydroxydodecanoyl-CoA in the cytosol. R  Hydroxyacyl CoANADP oxidoreductase, encoded by WP_046310231.1.
- 3-Oxodecanoyl-CoA + H+ + NADPH <=> NADP+ + (R)-Hydroxydecanoyl-CoA in the cytosol. 3R  3 Hydroxyacyl CoANADP oxidoreductase (EC 1.1.1.36), encoded by WP_046310231.1.